One subsystem of EMBL GEMs Mycoplasma primatum ATCC 25948, a genome-scale metabolic model of Mycoplasma primatum ATCC 25948: 4 reactions.
The model file names no subsystems; reactions are grouped by the subsystem or pathway that their identifiers have in BiGG, VMH, KEGG or MetaCyc, so a group may be only a fragment of its pathway.

reaction | equation | compartment | EC | gene rule | PMID
Fatty acid biosynthesis (n-C14:0) | Dodecanoyl-ACP (n-C12:0ACP) + 3 H+ + Malonyl-[acyl-carrier protein] + 2 NADPH => Acyl carrier protein + CO2 + H2O + Myristoyl-ACP (n-C14:0ACP) + 2 NADP+ | cytosol | - | - | -
Fatty acid biosynthesis (n-C16:0) | 3 H+ + Malonyl-[acyl-carrier protein] + Myristoyl-ACP (n-C14:0ACP) + 2 NADPH => Acyl carrier protein + CO2 + H2O + 2 NADP+ + Palmitoyl-ACP (n-C16:0ACP) | cytosol | - | - | -
Fatty acid biosynthesis (n-C18:0) | 3 H+ + Malonyl-[acyl-carrier protein] + 2 NADPH + Palmitoyl-ACP (n-C16:0ACP) => Acyl carrier protein + CO2 + H2O + 2 NADP+ + Octadecanoyl-ACP (n-C18:0ACP) | cytosol | - | - | -
Fatty acid biosynthesis (n-C14:1) | Dodecanoyl-ACP (n-C12:0ACP) + 2 H+ + Malonyl-[acyl-carrier protein] + NADPH => Acyl carrier protein + CO2 + H2O + NADP+ + Cis-tetradec-7-enoyl-[acyl-carrier protein] (n-C14:1) | cytosol | - | - | -

Subsystem: Fatty acid synthesis